AGORA2 Klebsiella variicola KV321 ZB100000: Glycerophospholipid metabolism (part 1 of 2)
Organism: Klebsiella variicola KV321 ZB100000
191 reactions and 30 genes.
Reactions are grouped by the subsystem they have in other AGORA2 strains.

1. 14-methyl-hexa-decanoyl-ACP[acyl-carrier-protein] transferase, EC 2.3.1.180
   14-methyl-hexa-decanoyl-ACP + CoA ⇌ acyl carrier protein + fa12coa,Anteiso-C17:0 CoA Anteisoheptadecanoyl-CoA  (cytoplasm)
   Genes: A4A81_RS03090 or A4A81_RS25835

2. 2-methylbutanoyl-CoA[acyl-carrier-protein] transferase, EC 2.3.1.180
   2-methylbutanoyl-CoA(4-) + acyl carrier protein ⇌ 2-methylbutanoyl-ACP,2-methylbutyryl-ACP + CoA  (cytoplasm)
   Genes: A4A81_RS03090 or A4A81_RS25835

3. 12-methyl-tetra-decanoyl-ACP[acyl-carrier-protein] transferase, EC 2.3.1.180
   12-methyl-tetra-decanoyl-ACP + CoA ⇌ acyl carrier protein + fa4coa,Anteiso-C15:0 CoA Anteisopentadecanoyl-CoA  (cytoplasm)
   Genes: A4A81_RS03090 or A4A81_RS25835

4. 2-methylpropionyl-CoA[acyl-carrier-protein] transferase, EC 2.3.1.180
   acyl carrier protein + isobutyryl-CoA(4-) ⇌ 2-methylpropionyl-ACP,isobutyryl-ACP + CoA  (cytoplasm)
   Genes: A4A81_RS25835 or A4A81_RS03090

5. 14-methyl-pentadecanoyl-ACP[acyl-carrier-protein] transferase, EC 2.3.1.180
   14-methyl-pentadecanoyl-ACP + CoA ⇌ acyl carrier protein + fa6coa,Iso-C16:0 CoA Isohexadecanoyl-CoA  (cytoplasm)
   Genes: A4A81_RS25835 or A4A81_RS03090

6. 15-methyl-hexa-decanoyl-ACP[acyl-carrier-protein] transferase, EC 2.3.1.180
   15-methyl-hexa-decanoyl-ACP + CoA ⇌ acyl carrier protein + fa11coa, Iso-C17:0 CoA Isoheptadecanoyl-CoA  (cytoplasm)
   Genes: A4A81_RS03090 or A4A81_RS25835

7. 13-methyl-tetra-decanoyl-ACP[acyl-carrier-protein] transferase, EC 2.3.1.180
   13-methyl-tetra-decanoyl-ACP + CoA ⇌ acyl carrier protein + fa3coa,Iso-C15:0 CoA Isopentadecanoyl-CoA  (cytoplasm)
   Genes: A4A81_RS03090 or A4A81_RS25835

8. 12-methyl-tridecanoyl-ACP[acyl-carrier-protein] transferase, EC 2.3.1.180
   12-methyl-tridecanoyl-ACP + CoA ⇌ acyl carrier protein + fa1coa,Iso-C14:0 CoA Isotetradecanoyl-CoA  (cytoplasm)
   Genes: A4A81_RS03090 or A4A81_RS25835

9. 3-methylbutanoyl-CoA[acyl-carrier-protein] transferase, EC 2.3.1.180
   acyl carrier protein + Isovaleryl-CoA ⇌ 3-methylbutanoyl-ACP,isovaleryl-ACP + CoA  (cytoplasm)
   Genes: A4A81_RS25835 or A4A81_RS03090

10. hexadecanoyl-ACP[acyl-carrier-protein] transferase, EC 2.3.1.180
   CoA + Palmitoyl-ACP (n-C16:0ACP) ⇌ acyl carrier protein + Palmitoyl-CoA (n-C16:0CoA)  (cytoplasm)
   Genes: A4A81_RS03090 or A4A81_RS25835

11. stearyl-ACP[acyl-carrier-protein] transferase, EC 2.3.1.180
   CoA + Octadecanoyl-ACP (n-C18:0ACP) ⇌ acyl carrier protein + Stearoyl-CoA (n-C18:0CoA)  (cytoplasm)
   Genes: A4A81_RS03090 or A4A81_RS25835

12. tetradecanoyl-ACP[acyl-carrier-protein] transferase, EC 2.3.1.180
   CoA + Myristoyl-ACP (n-C14:0ACP) ⇌ acyl carrier protein + Tetradecanoyl-CoA (n-C14:0CoA)  (cytoplasm)
   Genes: A4A81_RS25835 or A4A81_RS03090

13. myristoyl-1-acylglycerol-3-phosphate O-acyltransferase, EC 2.3.1.51
   1-tetradecanoyl-sn-glycerol 3-phosphate + Tetradecanoyl-CoA (n-C14:0CoA) → CoA + 1,2-ditetradecanoyl-sn-glycerol 3-phosphate  (cytoplasm)
   Genes: A4A81_RS06245

14. CDP-diacylglycerol synthetase (n-C14:0), EC 2.7.7.41
   CTP + H+ + 1,2-ditetradecanoyl-sn-glycerol 3-phosphate → CDP-1,2-ditetradecanoylglycerol + Diphosphate  (cytoplasm)
   Genes: A4A81_RS23275

15. CDP-Diacylglycerol pyrophostatase (n-C14:0), EC 3.6.1.26
   CDP-1,2-ditetradecanoylglycerol + H2O → CMP + 2 H+ + 1,2-ditetradecanoyl-sn-glycerol 3-phosphate  (cytoplasm)
   Genes: A4A81_RS12555

16. Phosphatidylglycerol synthase (n-C14:0), EC 2.7.8.5
   CDP-1,2-ditetradecanoylglycerol + Glycerol 3-phosphate → CMP + H+ + Phosphatidylglycerophosphate (ditetradecanoyl, n-C14:0)  (cytoplasm)
   Genes: A4A81_RS08615

17. phosphatidylglycerol phosphate phosphatase (n-C14:0), EC 3.1.3.27
   H2O + Phosphatidylglycerophosphate (ditetradecanoyl, n-C14:0) → Phosphatidylglycerol (ditetradecanoyl, n-C14:0) + phosphate  (cytoplasm)
   Genes: A4A81_RS18700 or A4A81_RS16805

18. myristoyl-cardiolipin synthase, EC 2.7.8.-
   2 Phosphatidylglycerol (ditetradecanoyl, n-C14:0) ⇌ cardiolipin (tetratetradecanoyl, n-C14:0) + Glycerol  (cytoplasm)
   Genes: A4A81_RS19380 or A4A81_RS09810

19. palmitoyl-cardiolipin synthase, EC 2.7.8.-
   2 Phosphatidylglycerol (dihexadecanoyl, n-C16:0) ⇌ cardiolipin (tetrahexadecanoyl, n-C16:0) + Glycerol  (cytoplasm)
   Genes: A4A81_RS09810 or A4A81_RS19380

20. stearoyl-cardiolipin synthase, EC 2.7.8.-
   2 Phosphatidylglycerol (dioctadecanoyl, n-C18:0) ⇌ cardiolipin (tetraoctadecanoyl, n-C18:0) + Glycerol  (cytoplasm)
   Genes: A4A81_RS19380 or A4A81_RS09810

21. anteisopentadecanoyl-cardiolipin synthase, EC 2.7.8.-
   2 Phosphatidylglycerol (12-methyl-tetradecanoyl, anteiso-C15) ⇌ cardiolipin (12-methyl-tetradecanoyl, anteiso-C15) + Glycerol  (cytoplasm)
   Genes: A4A81_RS19380 or A4A81_RS09810

22. anteisoheptadecanoyl-cardiolipin synthase, EC 2.7.8.-
   2 Phosphatidylglycerol (14-methyl-hexadecanoyl, anteiso-C17) ⇌ cardiolipin (14-methyl-hexadecanoyl, anteiso-C17) + Glycerol  (cytoplasm)
   Genes: A4A81_RS19380 or A4A81_RS09810

23. isotetradecanoyl-cardiolipin synthase, EC 2.7.8.-
   2 Phosphatidylglycerol (12-methyltridecanoyl, iso-C14) ⇌ cardiolipin (12-methyl-tridecanoyl, iso-C14) + Glycerol  (cytoplasm)
   Genes: A4A81_RS19380 or A4A81_RS09810

24. isopentadecanoyl-cardiolipin synthase, EC 2.7.8.-
   2 Phosphatidylglycerol (13-methyltetradecanoyl, iso-C15) ⇌ cardiolipin (13-methyl-tetradecanoyl, iso-C15) + Glycerol  (cytoplasm)
   Genes: A4A81_RS19380 or A4A81_RS09810

25. isohexadecanoyl-cardiolipin synthase, EC 2.7.8.-
   2 Phosphatidylglycerol (14-methylpentadecanoyl, iso-C16) ⇌ cardiolipin (14-methyl-pentadecanoyl, iso-C16) + Glycerol  (cytoplasm)
   Genes: A4A81_RS19380 or A4A81_RS09810

26. isoheptadecanoyl-cardiolipin synthase, EC 2.7.8.-
   2 Phosphatidylglycerol (15-methyl-hexadecanoyl, iso-C17) ⇌ cardiolipin (15-methyl-hexadecanoyl, iso-C17) + Glycerol  (cytoplasm)
   Genes: A4A81_RS19380 or A4A81_RS09810

27. Glycerol dehydratase, EC 4.2.1.30
   Glycerol → 3-Hydroxypropanal + H2O  (cytoplasm)

28. Glycerol dehydrogenase, EC 1.1.1.6
   Glycerol + NAD+ → glycerone + H+ + NADH  (cytoplasm)
   Genes: A4A81_RS06510 or A4A81_RS24855 or A4A81_RS20370

29. dihydroxyacetone kinase, EC 2.7.1.29
   ATP + glycerone → ADP + Dihydroxyacetone phosphate + H+  (cytoplasm)
   Genes: A4A81_RS06530

30. Alkaline Phosphatase, EC 3.1.3.1
   Dihydroxyacetone phosphate + H2O → glycerone + phosphate  (cytoplasm)
   Genes: A4A81_RS18915

31. Glycerol-3-Phosphate Dehydrogenase (NAD), EC 1.1.1.94
   Glycerol 3-phosphate + NAD+ ⇌ Dihydroxyacetone phosphate + H+ + NADH  (cytoplasm)
   Genes: A4A81_RS12830

32. Glycerol Kinase, EC 2.7.1.30
   ATP + Glycerol → ADP + Glycerol 3-phosphate + H+  (cytoplasm)
   Genes: A4A81_RS12535

33. glycerol-3-phosphate acyltransferase (C12:0), EC 2.3.1.15
   Dodecanoyl-ACP (n-C12:0ACP) + Glycerol 3-phosphate → 1-acyl-sn-glycerol 3-phosphate(2-) + acyl carrier protein  (cytoplasm)
   Genes: A4A81_RS12120 or (A4A81_RS06385 and A4A81_RS25845)

34. 1-tetradecanoyl-sn-glycerol 3-phosphate O-acyltransferase (n-C12:0), EC 2.3.1.51
   1-acyl-sn-glycerol 3-phosphate(2-) + Dodecanoyl-ACP (n-C12:0ACP) → acyl carrier protein + 1,2-didodecanoyl-sn-glycerol 3-phosphate  (cytoplasm)
   Genes: A4A81_RS06245

35. CDP-diacylglycerol synthetase (n-C12:0), EC 2.7.7.41
   CTP + H+ + 1,2-didodecanoyl-sn-glycerol 3-phosphate → CDP-1,2-didodecanoylglycerol + Diphosphate  (cytoplasm)
   Genes: A4A81_RS23275

36. CDP-Diacylglycerol pyrophostatase (n-C12:0), EC 3.6.1.26
   CDP-1,2-didodecanoylglycerol + H2O → CMP + 2 H+ + 1,2-didodecanoyl-sn-glycerol 3-phosphate  (cytoplasm)
   Genes: A4A81_RS12555

37. Phosphatidylglycerol synthase (n-C12:0), EC 2.7.8.5
   CDP-1,2-didodecanoylglycerol + Glycerol 3-phosphate → CMP + H+ + Phosphatidylglycerophosphate (didodecanoyl, n-C12:0)  (cytoplasm)
   Genes: A4A81_RS08615

38. phosphatidylglycerol phosphate phosphatase (n-C14:0), EC 3.1.3.27
   H2O + Phosphatidylglycerophosphate (didodecanoyl, n-C12:0) → Phosphatidylglycerol (didodecanoyl, n-C12:0) + phosphate  (cytoplasm)
   Genes: A4A81_RS18700 or A4A81_RS16805

39. Phosphatidylserine syntase (n-C12:0), EC 2.7.8.8
   CDP-1,2-didodecanoylglycerol + L-serine → CMP + H+ + phosphatidylserine (didodecanoyl, n-C12:0)  (cytoplasm)
   Genes: A4A81_RS15855

40. Phosphatidylserine decarboxylase (n-C12:0), EC 4.1.1.65
   H+ + phosphatidylserine (didodecanoyl, n-C12:0) → CO2 + phosphatidylethanolamine (didodecanoyl, n-C12:0)  (cytoplasm)
   Genes: A4A81_RS11485

41. Lysophospholipase L1 (2-acylglycerophosphotidate, n-C12:0), EC 3.1.1.5
   1-acyl-sn-glycerol 3-phosphate(2-) + H2O → laurate + Glycerol 3-phosphate + H+  (cytoplasm)
   Genes: A4A81_RS25360

42. glycerol-3-phosphate acyltransferase (C14:0), EC 2.3.1.15
   Glycerol 3-phosphate + Myristoyl-ACP (n-C14:0ACP) → 1-tetradecanoyl-sn-glycerol 3-phosphate + acyl carrier protein  (cytoplasm)
   Genes: A4A81_RS12120 or (A4A81_RS06385 and A4A81_RS25845)

43. 1-tetradecanoyl-sn-glycerol 3-phosphate O-acyltransferase (n-C14:0), EC 2.3.1.51
   1-tetradecanoyl-sn-glycerol 3-phosphate + Myristoyl-ACP (n-C14:0ACP) → acyl carrier protein + 1,2-ditetradecanoyl-sn-glycerol 3-phosphate  (cytoplasm)
   Genes: A4A81_RS06245

44. Lysophospholipase L1 (2-acylglycerophosphotidate, n-C14:0), EC 3.1.1.5
   1-tetradecanoyl-sn-glycerol 3-phosphate + H2O → Glycerol 3-phosphate + H+ + tetradecanoate (n-C14:0)  (cytoplasm)
   Genes: A4A81_RS25360

45. glycerol-3-phosphate acyltransferase (C14:1), EC 2.3.1.15
   Glycerol 3-phosphate + cis-tetradec-7-enoyl-[acyl-carrier protein] (n-C14:1) → 1-tetradec-7-enoyl-sn-glycerol 3-phosphate + acyl carrier protein  (cytoplasm)
   Genes: A4A81_RS12120 or (A4A81_RS06385 and A4A81_RS25845)

46. 1-tetradec-7-enoyl-sn-glycerol 3-phosphate O-acyltransferase (n-C14:1), EC 2.3.1.51
   1-tetradec-7-enoyl-sn-glycerol 3-phosphate + cis-tetradec-7-enoyl-[acyl-carrier protein] (n-C14:1) → acyl carrier protein + 1,2-ditetradec-7-enoyl-sn-glycerol 3-phosphate  (cytoplasm)
   Genes: A4A81_RS06245

47. CDP-diacylglycerol synthetase (n-C14:1), EC 2.7.7.41
   CTP + H+ + 1,2-ditetradec-7-enoyl-sn-glycerol 3-phosphate → CDP-1,2-ditetradec-7-enoylglycerol + Diphosphate  (cytoplasm)
   Genes: A4A81_RS23275

48. CDP-Diacylglycerol pyrophostatase (n-C14:1), EC 3.6.1.26
   CDP-1,2-ditetradec-7-enoylglycerol + H2O → CMP + 2 H+ + 1,2-ditetradec-7-enoyl-sn-glycerol 3-phosphate  (cytoplasm)
   Genes: A4A81_RS12555

49. Phosphatidylglycerol synthase (n-C14:1), EC 2.7.8.5
   CDP-1,2-ditetradec-7-enoylglycerol + Glycerol 3-phosphate → CMP + H+ + Phosphatidylglycerophosphate (ditetradec-7-enoyl, n-C14:1)  (cytoplasm)
   Genes: A4A81_RS08615

50. phosphatidylglycerol phosphate phosphatase (n-C14:1), EC 3.1.3.27
   H2O + Phosphatidylglycerophosphate (ditetradec-7-enoyl, n-C14:1) → Phosphatidylglycerol (ditetradec-7-enoyl, n-C14:1) + phosphate  (cytoplasm)
   Genes: A4A81_RS18700 or A4A81_RS16805

51. Phosphatidylserine syntase (n-C14:1), EC 2.7.8.8
   CDP-1,2-ditetradec-7-enoylglycerol + L-serine → CMP + H+ + phosphatidylserine (ditetradec-7-enoyl, n-C14:1)  (cytoplasm)
   Genes: A4A81_RS15855

52. Phosphatidylserine decarboxylase (n-C14:1), EC 4.1.1.65
   H+ + phosphatidylserine (ditetradec-7-enoyl, n-C14:1) → CO2 + phosphatidylethanolamine (ditetradec-7-enoyl, n-C14:1)  (cytoplasm)
   Genes: A4A81_RS11485

53. Lysophospholipase L1 (2-acylglycerophosphotidate, n-C14:1), EC 3.1.1.5
   1-tetradec-7-enoyl-sn-glycerol 3-phosphate + H2O → Glycerol 3-phosphate + H+ + tetradecenoate (n-C14:1)  (cytoplasm)
   Genes: A4A81_RS25360

54. glycerol-3-phosphate acyltransferase (C16:0), EC 2.3.1.15
   Glycerol 3-phosphate + Palmitoyl-ACP (n-C16:0ACP) → 1-hexadecanoyl-sn-glycerol 3-phosphate + acyl carrier protein  (cytoplasm)
   Genes: A4A81_RS12120 or (A4A81_RS25845 and A4A81_RS06385)

55. palmitoyl-1-acylglycerol-3-phosphate O-acyltransferase, EC 2.3.1.51
   1-hexadecanoyl-sn-glycerol 3-phosphate + Palmitoyl-CoA (n-C16:0CoA) → CoA + 1,2-dihexadecanoyl-sn-glycerol 3-phosphate  (cytoplasm)
   Genes: A4A81_RS06245

56. CDP-diacylglycerol synthetase (n-C16:0), EC 2.7.7.41
   CTP + H+ + 1,2-dihexadecanoyl-sn-glycerol 3-phosphate → CDP-1,2-dihexadecanoylglycerol + Diphosphate  (cytoplasm)
   Genes: A4A81_RS23275

57. CDP-Diacylglycerol pyrophostatase (n-C16:0), EC 3.6.1.26
   CDP-1,2-dihexadecanoylglycerol + H2O → CMP + 2 H+ + 1,2-dihexadecanoyl-sn-glycerol 3-phosphate  (cytoplasm)
   Genes: A4A81_RS12555

58. Phosphatidylglycerol synthase (n-C16:0), EC 2.7.8.5
   CDP-1,2-dihexadecanoylglycerol + Glycerol 3-phosphate → CMP + H+ + Phosphatidylglycerophosphate (dihexadecanoyl, n-C16:0)  (cytoplasm)
   Genes: A4A81_RS08615

59. phosphatidylglycerol phosphate phosphatase (n-C16:0), EC 3.1.3.27
   H2O + Phosphatidylglycerophosphate (dihexadecanoyl, n-C16:0) → Phosphatidylglycerol (dihexadecanoyl, n-C16:0) + phosphate  (cytoplasm)
   Genes: A4A81_RS18700 or A4A81_RS16805

60. Phosphatidylserine syntase (n-C16:0), EC 2.7.8.8
   CDP-1,2-dihexadecanoylglycerol + L-serine → CMP + H+ + phosphatidylserine (dihexadecanoyl, n-C16:0)  (cytoplasm)
   Genes: A4A81_RS15855

61. Phosphatidylserine decarboxylase (n-C16:0), EC 4.1.1.65
   H+ + phosphatidylserine (dihexadecanoyl, n-C16:0) → CO2 + phosphatidylethanolamine (dihexadecanoyl, n-C16:0)  (cytoplasm)
   Genes: A4A81_RS11485

62. 1-hexadecanoyl-sn-glycerol 3-phosphate O-acyltransferase (n-C16:0), EC 2.3.1.51
   1-hexadecanoyl-sn-glycerol 3-phosphate + Palmitoyl-ACP (n-C16:0ACP) → acyl carrier protein + 1,2-dihexadecanoyl-sn-glycerol 3-phosphate  (cytoplasm)
   Genes: A4A81_RS06245

63. Lysophospholipase L1 (2-acylglycerophosphotidate, n-C16:0), EC 3.1.1.5
   1-hexadecanoyl-sn-glycerol 3-phosphate + H2O → Glycerol 3-phosphate + H+ + Hexadecanoate (n-C16:0)  (cytoplasm)
   Genes: A4A81_RS25360

64. glycerol-3-phosphate acyltransferase (C16:1), EC 2.3.1.15
   Glycerol 3-phosphate + cis-hexadec-9-enoyl-[acyl-carrier protein] (n-C16:1) → 1-hexadec-9-enoyl-sn-glycerol 3-phosphate + acyl carrier protein  (cytoplasm)
   Genes: A4A81_RS12120 or (A4A81_RS06385 and A4A81_RS25845)

65. 1-hexadec-7-enoyl-sn-glycerol 3-phosphate O-acyltransferase (n-C16:1), EC 2.3.1.51
   1-hexadec-9-enoyl-sn-glycerol 3-phosphate + cis-hexadec-9-enoyl-[acyl-carrier protein] (n-C16:1) → acyl carrier protein + 1,2-dihexadec-9-enoyl-sn-glycerol 3-phosphate  (cytoplasm)
   Genes: A4A81_RS06245

66. CDP-diacylglycerol synthetase (n-C16:1), EC 2.7.7.41
   CTP + H+ + 1,2-dihexadec-9-enoyl-sn-glycerol 3-phosphate → CDP-1,2-dihexadec-9-enoylglycerol + Diphosphate  (cytoplasm)
   Genes: A4A81_RS23275

67. CDP-Diacylglycerol pyrophostatase (n-C16:1), EC 3.6.1.26
   CDP-1,2-dihexadec-9-enoylglycerol + H2O → CMP + 2 H+ + 1,2-dihexadec-9-enoyl-sn-glycerol 3-phosphate  (cytoplasm)
   Genes: A4A81_RS12555

68. Phosphatidylglycerol synthase (n-C16:1), EC 2.7.8.5
   CDP-1,2-dihexadec-9-enoylglycerol + Glycerol 3-phosphate → CMP + H+ + Phosphatidylglycerophosphate (dihexadec-9-enoyl, n-C16:1)  (cytoplasm)
   Genes: A4A81_RS08615

69. phosphatidylglycerol phosphate phosphatase (n-C16:1), EC 3.1.3.27
   H2O + Phosphatidylglycerophosphate (dihexadec-9-enoyl, n-C16:1) → Phosphatidylglycerol (dihexadec-9-enoyl, n-C16:1) + phosphate  (cytoplasm)
   Genes: A4A81_RS18700 or A4A81_RS16805

70. Phosphatidylserine syntase (n-C16:1), EC 2.7.8.8
   CDP-1,2-dihexadec-9-enoylglycerol + L-serine → CMP + H+ + phosphatidylserine (dihexadec-9-enoyl, n-C16:1)  (cytoplasm)
   Genes: A4A81_RS15855

71. Phosphatidylserine decarboxylase (n-C16:1), EC 4.1.1.65
   H+ + phosphatidylserine (dihexadec-9-enoyl, n-C16:1) → CO2 + phosphatidylethanolamine (dihexadec-9enoyl, n-C16:1)  (cytoplasm)
   Genes: A4A81_RS11485

72. Lysophospholipase L1 (2-acylglycerophosphotidate, n-C16:1), EC 3.1.1.5
   1-hexadec-9-enoyl-sn-glycerol 3-phosphate + H2O → Glycerol 3-phosphate + H+ + Hexadecenoate (n-C16:1)  (cytoplasm)
   Genes: A4A81_RS25360

73. glycerol-3-phosphate acyltransferase (C18:0), EC 2.3.1.15
   Glycerol 3-phosphate + Octadecanoyl-ACP (n-C18:0ACP) → 1-octadecanoyl-sn-glycerol 3-phosphate + acyl carrier protein  (cytoplasm)
   Genes: A4A81_RS12120 or (A4A81_RS25845 and A4A81_RS06385)

74. stearoyl-1-acylglycerol-3-phosphate O-acyltransferase, EC 2.3.1.51
   1-octadecanoyl-sn-glycerol 3-phosphate + Stearoyl-CoA (n-C18:0CoA) → CoA + 1,2-dioctadecanoyl-sn-glycerol 3-phosphate  (cytoplasm)
   Genes: A4A81_RS06245

75. CDP-diacylglycerol synthetase (n-C18:0), EC 2.7.7.41
   CTP + H+ + 1,2-dioctadecanoyl-sn-glycerol 3-phosphate → CDP-1,2-dioctadecanoylglycerol + Diphosphate  (cytoplasm)
   Genes: A4A81_RS23275

76. CDP-Diacylglycerol pyrophostatase (n-C18:0), EC 3.6.1.26
   CDP-1,2-dioctadecanoylglycerol + H2O → CMP + 2 H+ + 1,2-dioctadecanoyl-sn-glycerol 3-phosphate  (cytoplasm)
   Genes: A4A81_RS12555

77. Phosphatidylglycerol synthase (n-C18:0), EC 2.7.8.5
   CDP-1,2-dioctadecanoylglycerol + Glycerol 3-phosphate → CMP + H+ + Phosphatidylglycerophosphate (dioctadecanoyl, n-C18:0)  (cytoplasm)
   Genes: A4A81_RS08615

78. phosphatidylglycerol phosphate phosphatase (n-C18:0), EC 3.1.3.27
   H2O + Phosphatidylglycerophosphate (dioctadecanoyl, n-C18:0) → Phosphatidylglycerol (dioctadecanoyl, n-C18:0) + phosphate  (cytoplasm)
   Genes: A4A81_RS18700 or A4A81_RS16805

79. Phosphatidylserine syntase (n-C18:0), EC 2.7.8.8
   CDP-1,2-dioctadecanoylglycerol + L-serine → CMP + H+ + phosphatidylserine (dioctadecanoyl, n-C18:0)  (cytoplasm)
   Genes: A4A81_RS15855

80. Phosphatidylserine decarboxylase (n-C18:0), EC 4.1.1.65
   H+ + phosphatidylserine (dioctadecanoyl, n-C18:0) → CO2 + phosphatidylethanolamine (dioctadecanoyl, n-C18:0)  (cytoplasm)
   Genes: A4A81_RS11485

81. 1-octadecanoyl-sn-glycerol 3-phosphate O-acyltransferase (n-C18:0), EC 2.3.1.51
   1-octadecanoyl-sn-glycerol 3-phosphate + Octadecanoyl-ACP (n-C18:0ACP) → acyl carrier protein + 1,2-dioctadecanoyl-sn-glycerol 3-phosphate  (cytoplasm)
   Genes: A4A81_RS06245

82. Lysophospholipase L1 (2-acylglycerophosphotidate, n-C18:0), EC 3.1.1.5
   1-octadecanoyl-sn-glycerol 3-phosphate + H2O → Glycerol 3-phosphate + H+ + octadecanoate (n-C18:0)  (cytoplasm)
   Genes: A4A81_RS25360

83. glycerol-3-phosphate acyltransferase (C18:1), EC 2.3.1.15
   Glycerol 3-phosphate + cis-octadec-11-enoyl-[acyl-carrier protein] (n-C18:1) → 1-octadec-11-enoyl-sn-glycerol 3-phosphate + acyl carrier protein  (cytoplasm)
   Genes: A4A81_RS12120 or (A4A81_RS25845 and A4A81_RS06385)

84. 1-octadec-7-enoyl-sn-glycerol 3-phosphate O-acyltransferase (n-C18:1), EC 2.3.1.51
   1-octadec-11-enoyl-sn-glycerol 3-phosphate + cis-octadec-11-enoyl-[acyl-carrier protein] (n-C18:1) → acyl carrier protein + 1,2-dioctadec-11-enoyl-sn-glycerol 3-phosphate  (cytoplasm)
   Genes: A4A81_RS06245

85. CDP-diacylglycerol synthetase (n-C18:1), EC 2.7.7.41
   CTP + H+ + 1,2-dioctadec-11-enoyl-sn-glycerol 3-phosphate → CDP-1,2-dioctadec-11-enoylglycerol + Diphosphate  (cytoplasm)
   Genes: A4A81_RS23275

86. CDP-Diacylglycerol pyrophostatase (n-C18:1), EC 3.6.1.26
   CDP-1,2-dioctadec-11-enoylglycerol + H2O → CMP + 2 H+ + 1,2-dioctadec-11-enoyl-sn-glycerol 3-phosphate  (cytoplasm)
   Genes: A4A81_RS12555

87. Phosphatidylglycerol synthase (n-C18:1), EC 2.7.8.5
   CDP-1,2-dioctadec-11-enoylglycerol + Glycerol 3-phosphate → CMP + H+ + Phosphatidylglycerophosphate (dioctadec-11-enoyl, n-C18:1)  (cytoplasm)
   Genes: A4A81_RS08615

88. phosphatidylglycerol phosphate phosphatase (n-C18:1), EC 3.1.3.27
   H2O + Phosphatidylglycerophosphate (dioctadec-11-enoyl, n-C18:1) → Phosphatidylglycerol (dioctadec-11-enoyl, n-C18:1) + phosphate  (cytoplasm)
   Genes: A4A81_RS18700 or A4A81_RS16805

89. Phosphatidylserine syntase (n-C18:1), EC 2.7.8.8
   CDP-1,2-dioctadec-11-enoylglycerol + L-serine → CMP + H+ + phosphatidylserine (dioctadec-11-enoyl, n-C18:1)  (cytoplasm)
   Genes: A4A81_RS15855

90. Phosphatidylserine decarboxylase (n-C18:1), EC 4.1.1.65
   H+ + phosphatidylserine (dioctadec-11-enoyl, n-C18:1) → CO2 + phosphatidylethanolamine (dioctadec-11-enoyl, n-C18:1)  (cytoplasm)
   Genes: A4A81_RS11485

91. Lysophospholipase L1 (2-acylglycerophosphotidate, n-C18:1), EC 3.1.1.5
   1-octadec-11-enoyl-sn-glycerol 3-phosphate + H2O → Glycerol 3-phosphate + H+ + octadecenoate (n-C18:1)  (cytoplasm)
   Genes: A4A81_RS25360

92. anteisopentadecanoyl-glycerol-3-phosphate O-acyltransferase, EC 2.3.1.15
   fa4coa,Anteiso-C15:0 CoA Anteisopentadecanoyl-CoA + Glycerol 3-phosphate + H+ → 1-anteisopentadecanoyl-sn-glycerol 3-phosphate (12-methyl-tetradecanoyl, anteiso-C15) + CoA  (cytoplasm)
   Genes: A4A81_RS12120 or (A4A81_RS25845 and A4A81_RS06385)

93. anteisopentadecanoyl-1-acylglycerol-3-phosphate O-acyltransferase, EC 2.3.1.51
   1-anteisopentadecanoyl-sn-glycerol 3-phosphate (12-methyl-tetradecanoyl, anteiso-C15) + fa4coa,Anteiso-C15:0 CoA Anteisopentadecanoyl-CoA → CoA + H+ + 1,2-dianteisopentadecanoyl-sn-glycerol 3-phosphate (12-methyl-tetradecanoyl, anteiso-C15)  (cytoplasm)
   Genes: A4A81_RS06245

94. anteisopentadecanoyl-phosphatidate cytidylyltransferase, EC 2.7.7.41
   CTP + H+ + 1,2-dianteisopentadecanoyl-sn-glycerol 3-phosphate (12-methyl-tetradecanoyl, anteiso-C15) → CDP-1,2-dianteisopentadecanoylglycerol (12-methyl-tetradecanoyl, anteiso-C15) + Diphosphate  (cytoplasm)
   Genes: A4A81_RS23275

95. anteisopentadecanoyl-CDPdiacylglycerolsn-glycerol-3-phosphate 3-phosphatidyltransferase, EC 2.7.8.5
   CDP-1,2-dianteisopentadecanoylglycerol (12-methyl-tetradecanoyl, anteiso-C15) + Glycerol 3-phosphate → CMP + H+ + Phosphatidylglycerophosphate (12-methyl-tetradecanoyl, anteiso-C15)  (cytoplasm)
   Genes: A4A81_RS08615

96. anteisopentadecanoyl-Phosphatidylglycerophosphate phosphohydrolase, EC 3.1.3.27
   H2O + Phosphatidylglycerophosphate (12-methyl-tetradecanoyl, anteiso-C15) → Phosphatidylglycerol (12-methyl-tetradecanoyl, anteiso-C15) + phosphate  (cytoplasm)
   Genes: A4A81_RS18700 or A4A81_RS16805

97. anteisopentadecanoyl-CDPdiacylglycerol-serine O-phosphatidyltransferase, EC 2.7.8.8
   CDP-1,2-dianteisopentadecanoylglycerol (12-methyl-tetradecanoyl, anteiso-C15) + L-serine → CMP + H+ + Phosphatidylserine (12-methyl-tetradecanoyl, anteiso-C15)  (cytoplasm)
   Genes: A4A81_RS15855

98. anteisopentadecanoyl-phosphatidylserine decarboxylase, EC 4.1.1.65
   H+ + Phosphatidylserine (12-methyl-tetradecanoyl, anteiso-C15) → CO2 + Phosphatidylethanolamine (12-methyl-tetradecanoyl, anteiso-C15)  (cytoplasm)
   Genes: A4A81_RS11485

99. anteisoheptadecanoyl-glycerol-3-phosphate O-acyltransferase, EC 2.3.1.15
   fa12coa,Anteiso-C17:0 CoA Anteisoheptadecanoyl-CoA + Glycerol 3-phosphate → 1-anteisoheptadecanoyl-sn-glycerol 3-phosphate (14-methyl-hexadecanoyl, anteiso-C17) + CoA  (cytoplasm)
   Genes: A4A81_RS12120 or (A4A81_RS06385 and A4A81_RS25845)

100. anteisoheptadecanoyl-1-acylglycerol-3-phosphate O-acyltransferase, EC 2.3.1.51
   1-anteisoheptadecanoyl-sn-glycerol 3-phosphate (14-methyl-hexadecanoyl, anteiso-C17) + fa12coa,Anteiso-C17:0 CoA Anteisoheptadecanoyl-CoA → CoA + 1,2-dianteisoheptadecanoyl-sn-glycerol 3-phosphate (14-methyl-hexadecanoyl, anteiso-C17)  (cytoplasm)
   Genes: A4A81_RS06245